# Protein modification > phosphorylation > TKL protein kinase superfamily > receptor-like protein kinase (RLCK-XII)

Organism: Allium sativum
Source: MapMan bin assignment (PLAZA 5.0)

Genes assigned to this bin (4):
- Asa2G05409
- Asa3G04519
- Asa5G04307
- Asa5G05911

Identifier: 18.4.1.42
Parent bin: Protein modification > phosphorylation > TKL protein kinase superfamily
